AMP biosynthesis via de novo pathway in Balnearium lithotrophicum

Class: Purine metabolism. Proteins placed by automatic annotation (unreviewed entries).

Sub-pathway: AMP from IMP
Step 1 of 2: adenylosuccinate synthase (EC 6.3.4.4). Genes: purA (SAMN06269117_11548, A0A521CVF7)
  IMP + L-aspartate + GTP = N(6)-(1,2-dicarboxyethyl)-AMP + GDP + phosphate + 2 H(+) [RHEA:15753]
Step 2 of 2: adenylosuccinate lyase (EC 4.3.2.2). Genes: SAMN06269117_10570 (A0A521BH34)
  (2S)-2-[5-amino-1-(5-phospho-beta-D-ribosyl)imidazole-4-carboxamido]succinate = 5-amino-1-(5-phospho-beta-D-ribosyl)imidazole-4-carboxamide + fumarate [RHEA:23920]
  N(6)-(1,2-dicarboxyethyl)-AMP = fumarate + AMP [RHEA:16853]
